Amino sugar and nucleotide sugar metabolism - Macaca thibetana thibetana (Pere David's macaque)
KEGG pathway mthb00520
Organism: Macaca thibetana thibetana (Pere David's macaque) (Eukaryotes > Animals > Mammals > Primates)
Genes are placed on KEGG's reference pathway by orthology. The organism may not use every step.
Class: Metabolism > Glycan biosynthesis and metabolism

[UDP-GlcNAc biosynthesis, eukaryotes, Fru-6P => UDP-GlcNAc (module M00892, complete in this genome)]
1) D-Fructose 6-phosphate => D-Glucosamine 6-phosphate. L-Glutamine + D-Fructose 6-phosphate <=> L-Glutamate + D-Glucosamine 6-phosphate (R00768, EC 2.6.1.16). Catalysed by glutamine---fructose-6-phosphate transaminase (isomerizing): GFPT1 (126934018), GFPT2 (126956904).
2) D-Glucosamine 6-phosphate => N-Acetyl-D-glucosamine 6-phosphate. Acetyl-CoA + D-Glucosamine 6-phosphate <=> CoA + N-Acetyl-D-glucosamine 6-phosphate (R02058, EC 2.3.1.4). Catalysed by glucosamine-phosphate N-acetyltransferase: GNPNAT1 (126958539).
3) N-Acetyl-D-glucosamine 6-phosphate <=> N-Acetyl-alpha-D-glucosamine 1-phosphate (R08193, EC 5.4.2.3). Catalysed by phosphoacetylglucosamine mutase: PGM3 (126952952).
4) N-Acetyl-alpha-D-glucosamine 1-phosphate => UDP-N-acetyl-alpha-D-glucosamine. UTP + N-Acetyl-alpha-D-glucosamine 1-phosphate <=> Diphosphate + UDP-N-acetyl-alpha-D-glucosamine (R00416, EC 2.7.7.23). Catalysed by UDP-N-acetylglucosamine/UDP-N-acetylgalactosamine diphosphorylase: UAP1L1 (126936971).

[UDP-Glc biosynthesis, Glc => UDP-Glc (module M00549, complete in this genome)]
1) alpha-D-Glucose => alpha-D-Glucose 6-phosphate. ATP + alpha-D-Glucose <=> ADP + alpha-D-Glucose 6-phosphate (R01786, EC 2.7.1.1, 2.7.1.2). Catalysed by hexokinase: HK2 (126933978), HK3 (126956315), HK1 (126963159), HKDC1 (126963184); glucokinase: GCK (126950167).
2) alpha-D-Glucose 6-phosphate <=> D-Glucose 1-phosphate. D-Glucose 1-phosphate <=> alpha-D-Glucose 6-phosphate (R00959, EC 5.4.2.2). Catalysed by phosphoglucomutase: PGM1 (126935012); phosphoglucomutase / phosphopentomutase: PGM2 (126954887).
3) D-Glucose 1-phosphate <=> UDP-glucose. UTP + D-Glucose 1-phosphate <=> Diphosphate + UDP-glucose (R00289, EC 2.7.7.9). Catalysed by UTP--glucose-1-phosphate uridylyltransferase: UGP2 (126933601).

[GDP-Man biosynthesis, Man => GDP-Man (module M01015, complete in this genome)]
1) D-Mannose => D-Mannose 6-phosphate. ATP + D-Mannose <=> ADP + D-Mannose 6-phosphate (R01326, EC 2.7.1.1). Catalysed by hexokinase: HK2, HK3, HK1, HKDC1.
2) D-Mannose 6-phosphate <=> D-Mannose 1-phosphate (R01818, EC 5.4.2.8). Catalysed by phosphomannomutase: PMM2 (126944726), PMM1 (126963642).
3) D-Mannose 1-phosphate <=> GDP-mannose. GTP + D-Mannose 1-phosphate <=> Diphosphate + GDP-mannose (R00885, EC 2.7.7.13). Catalysed by mannose-1-phosphate guanylyltransferase: GMPPA (126933000), GMPPB (126948702).

[UDP-Gal biosynthesis, Gal => UDP-Gal (module M00554, complete in this genome)]
1) alpha-D-Galactose => alpha-D-Galactose 1-phosphate. ATP + alpha-D-Galactose <=> ADP + alpha-D-Galactose 1-phosphate (R01092, EC 2.7.1.6). Catalysed by galactokinase: GALK1 (126939215).
2) alpha-D-Galactose 1-phosphate <=> UDP-alpha-D-galactose. UDP-glucose + alpha-D-Galactose 1-phosphate <=> D-Glucose 1-phosphate + UDP-alpha-D-galactose (R00955, EC 2.7.7.12). Catalysed by UDPglucose--hexose-1-phosphate uridylyltransferase: GALT (126937404).

[GDP-L-Fuc biosynthesis, L-Fuc => GDP-L-Fuc (module M01001, complete in this genome)]
1) L-Fucose => L-Fucose 1-phosphate. ATP + L-Fucose <=> ADP + L-Fucose 1-phosphate (R03161, EC 2.7.1.52). Catalysed by fucokinase: FCSK (126943706).
2) L-Fucose 1-phosphate <=> GDP-L-fucose. GTP + L-Fucose 1-phosphate <=> Diphosphate + GDP-L-fucose (R01951, EC 2.7.7.30). Catalysed by fucose-1-phosphate guanylyltransferase: FPGT (126940918).

[UDP-Xyl/L-Ara biosynthesis, UDP-Glc => UDP-Xyl => UDP-L-Ala (module M00997, partly present)]
1) UDP-glucose => UDP-glucuronate. UDP-glucose + H2O + 2 NAD+ <=> UDP-glucuronate + 2 NADH + 2 H+ (R00286, EC 1.1.1.22). Catalysed by UDPglucose 6-dehydrogenase: UGDH (126954655).
2) UDP-glucuronate => UDP-D-xylose. UDP-glucuronate <=> UDP-D-xylose + CO2 (R01384, EC 4.1.1.35). Catalysed by UDP-glucuronate decarboxylase: UXS1 (126933921).
3) UDP-D-xylose <=> UDP-L-arabinose. Reaction R01473. No gene is listed for this step.

[Further reactions]
- N-Acetyl-alpha-D-galactosamine 1-phosphate <=> UDP-N-acetyl-D-galactosamine. UTP + N-Acetyl-alpha-D-galactosamine 1-phosphate <=> Diphosphate + UDP-N-acetyl-D-galactosamine (R10183, EC 2.7.7.83). Catalysed by UDP-N-acetylglucosamine/UDP-N-acetylgalactosamine diphosphorylase: UAP1L1.
- N-Acetyl-D-glucosamine => N-Acetyl-D-glucosamine 6-phosphate. ATP + N-Acetyl-D-glucosamine <=> ADP + N-Acetyl-D-glucosamine 6-phosphate (R01201, EC 2.7.1.59). Catalysed by N-acetylglucosamine kinase: NAGK (126934051).
- D-Fructose 6-phosphate <=> D-Mannose 6-phosphate. D-Mannose 6-phosphate <=> D-Fructose 6-phosphate (R00772, EC 5.3.1.8). Catalysed by mannose-6-phosphate isomerase: MPI (126960005).
- UDP-glucose <=> UDP-alpha-D-galactose (R00291, EC 5.1.3.2). Catalysed by UDP-glucose 4-epimerase: GALE (126955386).
- D-Glucosamine 6-phosphate => D-Fructose 6-phosphate. D-Glucosamine 6-phosphate + H2O <=> D-Fructose 6-phosphate + Ammonia (R00765, EC 3.5.99.6). Catalysed by glucosamine-6-phosphate deaminase: GNPDA2 (126955250), GNPDA1 (126957255).
- Chitin => N-Acetyl-D-glucosamine. Chitin + H2O <=> N-Acetyl-D-glucosamine + Chitin (R01206, EC 3.2.1.14). Catalysed by chitinase: 126929805, CHIT1 (126939002), 126950786.
- N-Acetyl-D-glucosamine <=> N-Acetyl-D-mannosamine (R01207, EC 5.1.3.8). Catalysed by N-acylglucosamine 2-epimerase: RENBP (126945476).
- N-Acetyl-D-mannosamine => N-Acetyl-D-mannosamine 6-phosphate. ATP + N-Acetyl-D-mannosamine <=> ADP + N-Acetyl-D-mannosamine 6-phosphate (R02705, EC 2.7.1.60). Catalysed by bifunctional UDP-N-acetylglucosamine 2-epimerase / N-acetylmannosamine kinase: GNE (126938036).
- N-Acetyl-D-glucosamine 6-phosphate => D-Glucosamine 6-phosphate. N-Acetyl-D-glucosamine 6-phosphate + H2O <=> D-Glucosamine 6-phosphate + Acetate (R02059, EC 3.5.1.25). Catalysed by N-acetylglucosamine-6-phosphate deacetylase: AMDHD2 (126944664).
- D-Glucosamine => D-Glucosamine 6-phosphate. ATP + D-Glucosamine <=> ADP + D-Glucosamine 6-phosphate (R01961, EC 2.7.1.1). Catalysed by hexokinase: HK2, HK3, HK1, HKDC1.
- Chitin => Chitobiose. Chitin + H2O <=> Chitobiose + Chitin (R02334, EC 3.2.1.14). Catalysed by chitinase: 126929805, CHIT1, 126950786.
- Chitobiose => N-Acetyl-D-glucosamine. Chitobiose + H2O <=> 2 N-Acetyl-D-glucosamine (R00022, EC 3.2.1.52). Catalysed by hexosaminidase: HEXB (126956513), HEXA (126958148).
- alpha-D-Glucose 6-phosphate <=> beta-D-Fructose 6-phosphate (R02740, EC 5.3.1.9). Catalysed by glucose-6-phosphate isomerase: 126947316, 126956647.
- alpha-D-Glucose 6-phosphate <=> D-Fructose 6-phosphate (R13199, EC 5.3.1.9). Catalysed by glucose-6-phosphate isomerase: 126947316, 126956647.
- D-Fructose => D-Fructose 6-phosphate. ATP + D-Fructose <=> ADP + D-Fructose 6-phosphate (R00760, EC 2.7.1.1). Catalysed by hexokinase: HK2, HK3, HK1, HKDC1.
- N-Acetyl-D-galactosamine => N-Acetyl-alpha-D-galactosamine 1-phosphate. N-Acetyl-D-galactosamine + ATP <=> N-Acetyl-alpha-D-galactosamine 1-phosphate + ADP (R08967, EC 2.7.1.157). Catalysed by N-acetylgalactosamine kinase: GALK2 (126958698).

[Compounds on the reference map, across all species]
UDP-glucose; D-Glucose; UDP-N-acetyl-alpha-D-glucosamine; UDP-alpha-D-galactose; D-Fructose 6-phosphate; D-Fructose; GDP-mannose; D-Glucose 1-phosphate; N-Acetyl-D-glucosamine; D-Mannose; UDP-glucuronate; D-Xylose; UDP-D-xylose; D-Glucuronate; UDP-N-acetyl-D-galactosamine; D-Arabinose; L-Arabinose; alpha-D-Glucose; D-Mannose 6-phosphate; GDP-L-fucose; D-Glucosamine; D-Galacturonate; D-Glucosamine 6-phosphate; N-Acetyl-D-glucosamine 6-phosphate; GDP-glucose; alpha-D-Galactose 1-phosphate; Chitin; ADP-glucose; CDP-glucose; UDP-D-galacturonate; D-Mannose 1-phosphate; N-Acetyl-D-mannosamine; alpha-D-Glucose 6-phosphate; Pectin; Chitosan; dTDP-glucose; UDP-L-arabinose; GDP-D-mannuronate; alpha-D-Galactose; L-Fucose; UDP-N-acetylmuramate; N-Acetyl-D-galactosamine; UDP-N-acetyl-D-mannosamine; UDP-apiose; Chitobiose; D-Galactosamine; GDP-L-galactose; 1,4-beta-D-Xylan; Arabinan; N-Acetylmuramate; L-Fucose 1-phosphate; UDP-alpha-D-galactofuranose; alpha-D-Xylose 1-phosphate; beta-L-Arabinose 1-phosphate; 1-Phospho-alpha-D-galacturonate; N-Acetyl-D-mannosamine 6-phosphate; N-Acetyl-alpha-D-glucosamine 1-phosphate; UDP-N-acetyl-3-(1-carboxyvinyl)-D-glucosamine; D-Glucuronate 1-phosphate; D-Glucosaminide; alpha-D-Glucosamine 1-phosphate; N-Acetyl-D-galactosamine 6-phosphate; D-Galactosamine 6-phosphate; UDP-6-sulfoquinovose; GDP-L-gulose; alpha-D-Arabinopyranose 1-phosphate; N-Acetylmuramic acid 6-phosphate; GDP-D-arabinopyranose; N-Acetyl-alpha-D-galactosamine 1-phosphate; UDP-L-arabinofuranose; 1,6-Anhydro-N-acetyl-beta-muramate; N-Acetylmuramic acid alpha-1-phosphate; alpha-D-Galactosamine 1-phosphate

[Modules complete in this genome]
- UDP-Glc biosynthesis, Glc => UDP-Glc (M00549)
- UDP-Gal biosynthesis, Gal => UDP-Gal (M00554)
- UDP-GlcNAc biosynthesis, eukaryotes, Fru-6P => UDP-GlcNAc (M00892)
- UDP-GlcNAc biosynthesis, GlcNAc => UDP-GlcNAc (M01003)
- GDP-Man biosynthesis, Man => GDP-Man (M01015)
- GDP-L-Fuc biosynthesis, L-Fuc => GDP-L-Fuc (M01001)
- GDP-Man biosynthesis, Fru-6P => GDP-Man (M01000)

[Related pathways]
- Glycolysis / Gluconeogenesis; Pentose and glucuronate interconversions; Fructose and mannose metabolism; Galactose metabolism; Ascorbate and aldarate metabolism; Starch and sucrose metabolism; N-Glycan biosynthesis; Neomycin, kanamycin and gentamicin biosynthesis; Biosynthesis of various nucleotide sugars
